NAD biosynthesis from 2-amino-3-carboxymuconate semialdehyde

Organism: Shewanella oneidensis MR-1
Source: SONE211586Cyc 22.5 (computationally predicted pathway/genome database)

Identifier: PWY-5653
Pathway class: NAD Biosynthesis
Evidence: computational

Reaction steps:
1. aminocarboxymuconate semialdehyde => quinolinate + H2O (RXN-5721; spontaneous)
2. 5-phospho-α-D-ribose 1-diphosphate + quinolinate + 2 H+ => β-nicotinate D-ribonucleotide + diphosphate + CO2 (EC 2.4.2.19; QUINOPRIBOTRANS-RXN)
   enzyme: nicotinate-nucleotide pyrophosphorylase NadC, encoded by nadC (SO_0419); located in cytosol
3. β-nicotinate D-ribonucleotide + ATP + H+ => nicotinate adenine dinucleotide + diphosphate (EC 2.7.7.18; NICONUCADENYLYLTRAN-RXN)
   enzyme: nicotinate-nucleotide adenylyltransferase NadD, encoded by nadD (SO_1171); located in cytosol
4. ATP + nicotinate adenine dinucleotide + L-glutamine + H2O => H+ + L-glutamate + AMP + diphosphate + NAD+ (EC 6.3.5.1; NAD-SYNTH-GLN-RXN)
   enzyme: NH(3)-dependent NAD(+) synthetase NadE, encoded by nadE (SO_2021); located in cytosol

Genes (3): nadC, nadD, nadE
